Valine, leucine and isoleucine degradation in Pedobacter nyackensis DSM 19625
Subsystem of EMBL GEMs Pedobacter nyackensis DSM 19625, a genome-scale metabolic model of Pedobacter nyackensis DSM 19625. It holds 4 reactions and 3 genes.
The model file names no subsystems; reactions are grouped by the subsystem or pathway that their identifiers have in BiGG, VMH, KEGG or MetaCyc, so a group may be only a fragment of its pathway.

1. 3-hydroxyacyl-CoA dehydratase (3-hydroxyisobutyryl-CoA) (mitochondria) (ECOAH12), EC 4.2.1.17
   H2O + 2-Methylprop-2-enoyl-CoA -> (S)-3-Hydroxyisobutyryl-CoA  (cytosol)

2. 2 Methylprop 2 enoyl CoA  2 Methylbut 2 enoyl CoA (ECOAH9ir), EC 4.2.1.17
   H2O + Trans-2-Methylbut-2-enoyl-CoA <-> (S)-3-Hydroxy-2-methylbutyryl-CoA  (cytosol)
   Genes: WP_084288334.1

3. 3 hydroxyacyl CoA dehydrogenase  2 Methylacetoacetyl CoA (HACD9), EC 1.1.1.35
   NAD+ + (S)-3-Hydroxy-2-methylbutyryl-CoA <-> H+ + NADH + 2-Methyl-3-acetoacetyl-CoA  (cytosol)
   Genes: WP_084288983.1

4. 2-Methylacetyl-CoA thiolase (MACCOAT), EC 2.3.1.9
   CoA + 2-Methyl-3-acetoacetyl-CoA -> Acetyl-CoA + Propanoyl-CoA  (cytosol)
   Genes: WP_084288984.1

Genes: WP_084288334.1, WP_084288983.1, WP_084288984.1